# Cytoskeleton organisation > microtubular network > microtubule dynamics > microtubule growth pause state regulator (SPR2)

Organism: Quercus lobata
Source: MapMan bin assignment (PLAZA 5.0)

Genes assigned to this bin (1):
- TOR1 (ARM repeat superfamily protein)

Identifier: 20.1.5.3
Parent bin: Cytoskeleton organisation > microtubular network > microtubule dynamics
